Carbohydrate metabolism > sorbitol metabolism > aldose 6-phosphate reductase
Capsicum annuum, MapMan bin assignment (PLAZA 5.0)

Identifier: 3.5.1
Parent bin: Carbohydrate metabolism > sorbitol metabolism

Genes assigned to this bin (1):
- CAN.G899.1
